A KEGG organism pathway
Organism: Reinekea forsetii (Prokaryotes > Bacteria > other Gammaproteobacteria > Reinekea)
Derived from the reference map by orthology, which does not show that the pathway is active here.

[Reactions]
* Propenoyl-CoA <=> 3-Hydroxypropionyl-CoA. 3-Hydroxypropionyl-CoA <=> Propenoyl-CoA + H2O (R03045, EC 4.2.1.17). Catalysed by 3-hydroxyacyl-CoA dehydrogenase / enoyl-CoA hydratase / 3-hydroxybutyryl-CoA epimerase / enoyl-CoA isomerase: REIFOR_01555.
* 3-Oxopropanoate => Acetyl-CoA. 3-Oxopropanoate + CoA + NAD+ <=> Acetyl-CoA + CO2 + NADH + H+ (R00705, EC 1.2.1.18, 1.2.1.27). Catalysed by malonate-semialdehyde dehydrogenase (acetylating) / methylmalonate-semialdehyde dehydrogenase: REIFOR_03280.
* 3-Oxopropanoate => Acetyl-CoA. 3-Oxopropanoate + CoA + NADP+ <=> Acetyl-CoA + CO2 + NADPH + H+ (R00706, EC 1.2.1.18). Catalysed by malonate-semialdehyde dehydrogenase (acetylating) / methylmalonate-semialdehyde dehydrogenase: REIFOR_03280.
* 3-Oxopropanoate <=> beta-Alanine. L-Alanine + 3-Oxopropanoate <=> Pyruvate + beta-Alanine (R00907, EC 2.6.1.18). Catalysed by beta-alanine--pyruvate transaminase: REIFOR_00601.
* beta-Alanine => Pantothenate. ATP + (R)-Pantoate + beta-Alanine <=> AMP + Diphosphate + Pantothenate (R02473, EC 6.3.2.1). Catalysed by pantoate--beta-alanine ligase: REIFOR_02604.
* L-Aspartate => beta-Alanine. L-Aspartate <=> beta-Alanine + CO2 (R00489, EC 4.1.1.11). Catalysed by aspartate 1-decarboxylase: REIFOR_02605.
* 3-Aminopropanal => beta-Alanine. 3-Aminopropanal + NAD+ + H2O <=> beta-Alanine + NADH + H+ (R00904, EC 1.2.1.3). Catalysed by aldehyde dehydrogenase (NAD+): REIFOR_01351.
* 4-Aminobutyraldehyde => 4-Aminobutanoate. 4-Aminobutyraldehyde + NAD+ + H2O <=> 4-Aminobutanoate + NADH + H+ (R02549, EC 1.2.1.3). Catalysed by aldehyde dehydrogenase (NAD+): REIFOR_01351.

The pathway described above: beta-Alanine metabolism - Reinekea forsetii
KEGG pathway rfo00410
Class: Metabolism > Metabolism of other amino acids
